EMBL GEMs Paracoccus isoporae DSM 22220: genome-scale metabolic model of Paracoccus isoporae DSM 22220
Built automatically with CarveMe from the RefSeq genome (Machado et al. 2018, PMID 30192979).

The model has 1693 reactions, 1231 metabolites and 824 genes. Metabolites by compartment: cytosol 857, periplasm 210, extracellular space 164.
The model file names no subsystems; reactions are grouped by the subsystem or pathway that their identifiers have in BiGG, VMH, KEGG or MetaCyc, so a group may be only a fragment of its pathway.

Subsystems (reactions, genes):
- Exchange and demand reactions: 164, 0
- Transport, Inner Membrane: 147, 88
- Cofactor and Prosthetic Group Biosynthesis: 119, 98
- Cell Envelope Biosynthesis: 112, 44
- Glycerophospholipid metabolism: 106, 14
- Alternate Carbon Metabolism: 98, 88
- Nucleotide Salvage Pathway: 97, 51
- Transport, Outer Membrane Porin: 81, 5
- Transport: 63, 73
- Membrane Lipid Metabolism: 56, 32
- Inorganic Ion Transport and Metabolism: 41, 36
- Arginine and proline metabolism: 30, 32
- Murein Recycling: 27, 21
- Transport, extracellular: 27, 17
- PHAs Metabolism: 24, 2
- Oxidative Phosphorylation: 22, 25
- Purine and Pyrimidine Biosynthesis: 21, 21
- Methionine Metabolism: 21, 12
- Tyrosine, Tryptophan, and Phenylalanine Metabolism: 21, 24
- Valine, leucine, and isoleucine metabolism: 19, 22
- Transport, Outer Membrane: 19, 6
- Glycolysis / Gluconeogenesis: 19, 22
- Lysine metabolism: 16, 6
- Histidine metabolism: 16, 17
- Reactions with no subsystem: 15, 11
- Folate Metabolism: 14, 11
- Pentose phosphate pathway: 14, 13
- Threonine and Lysine Metabolism: 13, 17
- Amino acids and related molecules: 11, 7
- Cysteine Metabolism: 11, 15
- Lipopolysaccharide Biosynthesis / Recycling: 11, 10
- Murein Biosynthesis: 11, 9
- Citric Acid Cycle: 10, 10
- Glycine and Serine Metabolism: 10, 10
- Carbohydrates and related molecules: 9, 5
- 4 hydroxyphenylacetate catabolism: 7, 8
- Tyrosine metabolism: 7, 6
- Aromatic Compound degradation: 7, 6
- Nucleotides and nucleic acids: 6, 5
- Aromatic Compounds Degradation, B Ketoadipate pathway: 6, 8
- Vitamins and Cofactor Biosynthesis: 6, 4
- Pyruvate metabolism: 6, 5
- Anaplerotic Reactions: 6, 8
- Lipids: 5, 2
- Nitrogen metabolism: 5, 3
- Methylglyoxal Metabolism: 5, 4
- Amino Acid Metabolism: 4, 5
- Valine, leucine and isoleucine degradation: 4, 2
- Central Metabolism: 4, 7
- Glutamate metabolism: 4, 5
- Glycine, serine, alanine, and threonine metabolism: 4, 4
- Fatty Acid Degradation: 3, 4
- Riboflavin metabolism: 3, 4
- Butanoate metabolism: 3, 2
- Nucleotide Metabolism: 3, 3
- TCA cycle: 3, 4
- Alanine and Aspartate Metabolism: 3, 6
- Glycerolipid metabolism: 3, 5
- Sulfur metabolism: 3, 3
- Polyprenyl Metabolism: 3, 2
- Fatty acid activation: 3, 3
- Phosphate and sulfur: 3, 1
- Glyoxylate and dicarboxylate metabolism: 3, 6
- Glyoxylate Metabolism: 3, 2
- NAD Metabolism: 3, 3
- Propanoate metabolism: 2, 1
- Nucleotides: 2, 2
- 1 2 Propanediol Catabolism: 2, 1
- Redox Metabolism: 2, 1
- Purine metabolism: 2, 2
- Glycine, serine and threonine metabolism: 2, 3
- Alternate Carbon and Nitrogen source, Amines and Polyamines Metabolism: 2, 3
- Starch and sucrose metabolism: 2, 2
- Other Amino Acid Metabolism: 2, 3
- cyanophycin metabolism: 2, 1
- Folate biosynthesis: 2, 1
- Fructose and mannose metabolism: 2, 2
- Putative Transporters: 2, 0
- Galactose metabolism: 2, 0
- Biomass and maintenance functions: 2, 2
- Gluconeogenesis: 2, 1
- Respiration: 2, 2
- Benzoate degradation: 1, 2
- Urea cycle and metabolism of amino groups: 1, 1
- Carbohydrate Metabolism: 1, 0
- Purine metabolism (De novo): 1, 2
- IMP Biosynthesis: 1, 2
- Stickland Reaction: 1, 1
- Cellulose Metabolism: 1, 1
- Other function: 1, 1
- UTP/CTP de novo Synthesis: 1, 1
- Phenylacetyl-CoA pathway: 1, 3
- Methane metabolism: 1, 5
- Membrane bioenergetics: 1, 0
- Glycolysis: 1, 0
- One carbon pool by folate: 1, 0
- Terpenoid backbone biosynthesis: 1, 1
- Energy Metabolism: 1, 0
- Pyrimidine metabolism: 1, 0
- Channel-type facilitator: 1, 5
- Respiratory chain: 1, 0
- Inositol phosphate metabolism: 1, 0
- Inositol Metabolism: 1, 1
- Other: 1, 0
- Aromatic Acid Breakdown: 1, 1
- Phenylalanine metabolism: 1, 5
- Vitamin B6 metabolism: 1, 1
- Pyridoxine Metabolism: 1, 1
- Pentose and glucuronate interconversions: 1, 0
- PEP-dependent transporter: 1, 0
- Glycogen and sucrose metabolism: 1, 1
- Alanine, aspartate and glutamate metabolism: 1, 1
- Oxidoreduction of electron transfer metabolites: 1, 1
- SUCC transport: 1, 1
- Thiamine metabolism: 1, 1
- Tryptophan metabolism: 1, 4
- UREA CYCLE: 1, 0
- Aromatic Compounds Degradation, Toluene Pathway: 1, 0

Biomass reaction Biomass reaction: 0.000215957 10-Formyltetrahydrofolate + 0.497466 L-Alanine + 0.000215957 S-Adenosyl-L-methionine + 0.286451 L-Arginine + 0.233442 L-Asparagine + 0.233442 L-Aspartate + 52.4155 ATP + 0.00504062 Calcium + 0.00504062 Chloride + 0.000557809 Coenzyme A + 9.68419e-05 Co2+ + 0.129292 CTP + 0.000686609 Cu2+ + 0.0886878 L-Cysteine + 0.0253397 DATP + 0.0261638 DCTP + 0.0261638 DGTP + 0.0253397 DTTP + 0.000215957 Flavin adenine dinucleotide oxidized + 0.00650293 Fe2+ + 0.00756142 Fe3+ + 0.254849 L-Glutamine + 0.254849 L-Glutamate + 0.59329 Glycine + 0.208303 GTP + 47.0666 H2O + 0.0917461 L-Histidine + 0.281354 L-Isoleucine + 0.189029 Potassium + 0.436303 L-Leucine + 0.332324 L-Lysine + 0.148832 L-Methionine + 0.00840103 Magnesium + 0.000215957 5,10-Methylenetetrahydrofolate + 0.000669178 Mn2+ + 9.68419e-05 Menaquinol 8 + 0.00177318 Nicotinamide adenine dinucleotide + 0.000432883 Nicotinamide adenine dinucleotide phosphate + 0.179414 L-Phenylalanine + 0.214074 L-Proline + 0.000215957 Pyridoxal 5'-phosphate + 0.000215957 Riboflavin + 0.208977 L-Serine + 0.004201 Sulfate + 0.000215957 5,6,7,8-Tetrahydrofolate + 0.000215957 Thiamine diphosphate + 0.245675 L-Threonine + 0.0550478 L-Tryptophan + 0.133541 L-Tyrosine + 0.0968419 Undecaprenyl-diphospho-N-acetylmuramoyl-(N-acetylglucosamine)-L-ala-D-glu-meso-2,6-diaminopimeloyl-D-ala-D-ala + 0.139553 UTP + 0.409798 L-Valine + 0.000330231 Zinc => 52.2462 ADP + 52.2462 H+ + 52.242 Phosphate + 0.749462 Diphosphate